Organism: Streptococcus cuniculi. Proteins placed by automatic annotation (unreviewed entries).

Sub-pathway: formate from pyruvate
Step 1 of 1: formate C-acetyltransferase (EC 2.3.1.54). Genes: BU202_06325 (A0A1Q8E789)
  formate + acetyl-CoA = pyruvate + CoA [RHEA:11844]

Pathway: pyruvate fermentation (fermentation) in Streptococcus cuniculi.
